Cystic Disease of Lung
Mus musculus, Rat Genome Database disease ontology annotations

Identifier: DOID:9006998
Synonyms: PCLUD; polycystic lung disease
Parent terms: is a lung disease
Evidence codes: ISO sequence orthology

Genes annotated directly (1):
- Ccr2 (C-C motif chemokine receptor 2): ISO from ClinVar PMID:25741868 | susceptibility, ISO from OMIM
